# Oxidative phosphorylation - Propionibacterium acidifaciens
KEGG pathway pacd00190
Organism: Propionibacterium acidifaciens (Prokaryotes > Bacteria > Actinomycetota > Propionibacterium)
Projected from a reference pathway through KEGG orthologs, so not all of it need apply to this organism.
Class: Metabolism > Energy metabolism

Genes:
- EGX94_09200: NADH-quinone oxidoreductase subunit
- EGX94_09205: NADH-quinone oxidoreductase subunit
- EGX94_09210: NADH-quinone oxidoreductase subunit

Modules complete in this genome:
- NADH:quinone oxidoreductase, prokaryotes (M00144)
- F-type ATPase, prokaryotes and chloroplasts (M00157)
